MapMan bin: Protein homeostasis > ubiquitin-proteasome system > membrane-associated protein degradation > CDC48-NPL4-UFD1 chaperone complex
Species: Gossypium hirsutum
Database: MapMan bin assignment (PLAZA 5.0)
Identifier: 19.2.4.1
Parent bin: Protein homeostasis > ubiquitin-proteasome system > membrane-associated protein degradation
Child terms with annotated genes: Protein homeostasis > ubiquitin-proteasome system > membrane-associated protein degradation > CDC48-NPL4-UFD1 chaperone complex > platform ATPase component CDC48 (13); Protein homeostasis > ubiquitin-proteasome system > membrane-associated protein degradation > CDC48-NPL4-UFD1 chaperone complex > component UFD1 (8); Protein homeostasis > ubiquitin-proteasome system > membrane-associated protein degradation > CDC48-NPL4-UFD1 chaperone complex > component NPL4 (4)

Protein homeostasis > ubiquitin-proteasome system > membrane-associated protein degradation > CDC48-NPL4-UFD1 chaperone complex > platform ATPase component CDC48 (13):
Gohir.A01G140607, Gohir.A04G072300, Gohir.A07G005400, Gohir.A09G147700, Gohir.A11G324100, Gohir.A13G129300, Gohir.D01G130600, Gohir.D03G137250, Gohir.D04G110800, Gohir.D07G006600, Gohir.D09G143300, Gohir.D11G343200, Gohir.D13G132500

Protein homeostasis > ubiquitin-proteasome system > membrane-associated protein degradation > CDC48-NPL4-UFD1 chaperone complex > component UFD1 (8):
- Gohir.A03G043900
- Gohir.A04G123700
- Gohir.A09G241550
- Gohir.A12G040900
- Gohir.D03G123550
- Gohir.D04G165800
- Gohir.D09G242250
- Gohir.D12G031500

Protein homeostasis > ubiquitin-proteasome system > membrane-associated protein degradation > CDC48-NPL4-UFD1 chaperone complex > component NPL4 (4):
- Gohir.A08G115800
- Gohir.A12G007800
- Gohir.D08G136600
- Gohir.D12G007200
